Organism: Paraburkholderia panacisoli. Proteins placed by automatic annotation (unreviewed entries).

Sub-pathway: D-glyceraldehyde 3-phosphate and glycerone phosphate from D-glucose
Step 2 of 4: glucose-6-phosphate isomerase (EC 5.3.1.9). Genes: pgi (FVF58_13735, A0A5B0HAA7)
  alpha-D-glucose 6-phosphate = beta-D-fructose 6-phosphate [RHEA:11816]
Step 4 of 4: fructose-bisphosphate aldolase (EC 4.1.2.13). Genes: FVF58_22480 (A0A5B0GZ86), FVF58_21925 (A0A5B0H1R9), FVF58_08345 (A0A5B0HF79)
  beta-D-fructose 1,6-bisphosphate = D-glyceraldehyde 3-phosphate + dihydroxyacetone phosphate [RHEA:14729]

Sub-pathway: D-glyceraldehyde 3-phosphate from glycerone phosphate
Step 1 of 1: triose-phosphate isomerase (EC 5.3.1.1). Genes: tpiA (FVF58_31780, A0A5B0GQ84)
  D-glyceraldehyde 3-phosphate = dihydroxyacetone phosphate [RHEA:18585]

Sub-pathway: pyruvate from D-glyceraldehyde 3-phosphate
Step 2 of 5: phosphoglycerate kinase (EC 2.7.2.3). Genes: pgk (FVF58_21935, A0A5B0H1A7)
  (2R)-3-phosphoglycerate + ATP = (2R)-3-phospho-glyceroyl phosphate + ADP [RHEA:14801]
Step 3 of 5: phosphoglycerate mutase (2,3-diphosphoglycerate-dependent) (EC 5.4.2.11); phosphoglycerate mutase (2,3-diphosphoglycerate-independent) (EC 5.4.2.12). Genes: gpmA (FVF58_03505, A0A5B0HIW7)
  (2R)-2-phosphoglycerate = (2R)-3-phosphoglycerate [RHEA:15901]
Step 4 of 5: phosphopyruvate hydratase (EC 4.2.1.11). Genes: eno (FVF58_47035, A0A5B0G597), eno (FVF58_01545, A0A5B0HLV7)
  (2R)-2-phosphoglycerate = phosphoenolpyruvate + H2O [RHEA:10164]
Step 5 of 5: pyruvate kinase (EC 2.7.1.40). Genes: pyk (FVF58_43075, A0A5B0G683), pyk (FVF58_36100, A0A5B0GJH1), pyk (FVF58_21930, A0A5B0H1F6)
  pyruvate + ATP = phosphoenolpyruvate + ADP + H(+) [RHEA:18157]

Not placed at a step:
Other members. Genes: FVF58_02290 (A0A5B0HM98)

Pathway: glycolysis (carbohydrate degradation) in Paraburkholderia panacisoli.
